Histidine metabolism in Paeniclostridium sordellii W2948
Subsystem of AGORA2 Paeniclostridium sordellii W2948, a genome-scale metabolic model of Paeniclostridium sordellii W2948, version 2.01. It holds 5 reactions and 5 genes.
Reactions are grouped by the subsystem they have in other AGORA2 strains.

1. Histidase, EC 4.3.1.3
   L-histidine -> Ammonium + Urocanate  (cytoplasm)
   Genes: Paeniclostridium_sordellii_W2948__.RAST.CDS.2659

2. Urocanase, EC 4.2.1.49
   Water + Urocanate -> 4-Imidazolone-5-propanoate  (cytoplasm)
   Genes: Paeniclostridium_sordellii_W2948__.RAST.CDS.2658

3. Imidazolonepropionase, EC 3.5.2.7
   4-Imidazolone-5-propanoate + Water -> N-Formimidoyl-L-glutamate + proton  (cytoplasm)
   Genes: Paeniclostridium_sordellii_W2948__.RAST.CDS.2656

4. histidinol-phosphatase, EC 3.1.3.15
   Water + L-Histidinol phosphate -> L-Histidinol + hydrogenphosphate  (cytoplasm)
   Genes: Paeniclostridium_sordellii_W2948__.RAST.CDS.613

5. Imidazole Acetaldeyde Dehydrogenase, EC 1.2.1.3
   Water + imidazole-4-acetaldehyde + Nicotinamide adenine dinucleotide -> 2 proton + imidazol-4-ylacetate + Nicotinamide adenine dinucleotide - reduced  (cytoplasm)
   Genes: Paeniclostridium_sordellii_W2948__.RAST.CDS.2002